DTTP biosynthesis in Streptomyces argyrophylli

Class: Pyrimidine metabolism. Proteins placed by automatic annotation (unreviewed entries).

Member: thymidylate synthase (FAD) (EC 2.1.1.148). Genes: thyX (HKX69_05685, A0A6M4PF89), thyX (HKX69_09000, A0A6M4PHV1)
  dUMP + (6R)-5,10-methylene-5,6,7,8-tetrahydrofolate + NADPH + H(+) = dTMP + (6S)-5,6,7,8-tetrahydrofolate + NADP(+) [RHEA:29043]
